Methylglyoxal Metabolism in Hydrogenovibrio halophilus DSM 15072
Subsystem of EMBL GEMs Hydrogenovibrio halophilus DSM 15072, a genome-scale metabolic model of Hydrogenovibrio halophilus DSM 15072. It holds 4 reactions and 5 genes.
The model file names no subsystems; reactions are grouped by the subsystem or pathway that their identifiers have in BiGG, VMH, KEGG or MetaCyc, so a group may be only a fragment of its pathway.

reaction | equation | compartment | EC | gene rule | PMID
MGSA: Methylglyoxal synthase | Dihydroxyacetone phosphate -> Methylglyoxal + Phosphate | cytosol | 4.2.3.3 | none (spontaneous) | -
ALR2: Aldose reductase (methylglyoxal) | H+ + Methylglyoxal + NADPH -> Acetol + NADP+ | cytosol | 1.1.1.- | WP_019896124.1 | -
LGTHL: Lactoylglutathione lyase | Reduced glutathione + Methylglyoxal -> (R)-S-Lactoylglutathione | cytosol | 4.4.1.5 | WP_019896131.1 or WP_019896404.1 | -
GLYOX: Hydroxyacylglutathione hydrolase | H2O + (R)-S-Lactoylglutathione -> Reduced glutathione + H+ + D-Lactate | cytosol | 3.1.2.6 | WP_019894063.1 or WP_019894068.1 | -

Genes: WP_019896124.1, WP_019894063.1, WP_019894068.1, WP_019896131.1, WP_019896404.1